EMBL GEMs Stappia indica SBBC 49: Aromatic Compounds Degradation, B Ketoadipate pathway
Organism: Stappia indica SBBC 49
9 reactions and 8 genes.
The model file names no subsystems; reactions are grouped by the subsystem or pathway that their identifiers have in BiGG, VMH, KEGG or MetaCyc, so a group may be only a fragment of its pathway.

1. 4 hydroxybenzoate NADPHoxygen oxidoreductase  3 hydroxylating (4HBHYOX), EC 1.14.13.33
   4-Hydroxybenzoate + H+ + NADPH + O2 => H2O + NADP+ + 3,4-Dihydroxybenzoate  (cytosol)
   Genes: WP_067224664.1

2. Protocatechuate 3 4 dioxygenase (PCADYOX), EC 1.13.11.3
   O2 + 3,4-Dihydroxybenzoate => 2 H+ + Cis,cis-Butadiene-1,2,4-tricarboxylate  (cytosol)
   Genes: WP_067224608.1 and WP_067224610.1

3. MUCCY kt (MUCCY_kt), EC 5.5.1.2
   H+ + Cis,cis-Butadiene-1,2,4-tricarboxylate => 4-Carboxymuconolactone  (cytosol)
   Genes: WP_067224607.1

4. 4CMLCL kt (4CMLCL_kt), EC 4.1.1.44
   H+ + 4-Carboxymuconolactone => CO2 + 5-Oxo-4,5-dihydrofuran-2-acetate  (cytosol)
   Genes: WP_088941709.1

5. 3-oxoadipate enol-lactone hydrolase (OXOAEL), EC 3.1.1.24
   H2O + 5-Oxo-4,5-dihydrofuran-2-acetate => H+ + 3-Oxoadipate  (cytosol)
   Genes: WP_088946148.1

6. 3-oxoadipate CoA-transferase (3OADPCOAT), EC 2.8.3.6
   Succinyl-CoA + 3-Oxoadipate => 3-Oxoadipyl-CoA + Succinate  (cytosol)

7. Dehydroshikimate dehydratase (DHSKDH), EC 4.2.1.118
   3-Dehydroshikimate => H2O + 3,4-Dihydroxybenzoate  (cytosol)
   Genes: WP_067219674.1

8. VanillinNAD oxidoreductase (VNDH), EC 1.2.1.67
   H2O + NAD+ + Vanillin => 2 H+ + NADH + Vanillate  (cytosol)
   Genes: WP_067224624.1

9. Vanillateoxygen oxidoreductase  demethylating (VNTDM), EC 1.14.13.82
   H+ + NADH + O2 + Vanillate => Formaldehyde + H2O + NAD+ + 3,4-Dihydroxybenzoate  (cytosol)